L-homocysteine biosynthesis in Devosia soli

Class: Amino-acid biosynthesis. Proteins placed by automatic annotation (unreviewed entries).

Sub-pathway: L-homocysteine from S-adenosyl-L-homocysteine
Step 1 of 1: adenosylhomocysteinase (EC 3.13.2.1). Genes: ahcY (VW35_13755, A0A0F5L6B7)
  S-adenosyl-L-homocysteine + H2O = L-homocysteine + adenosine [RHEA:21708]
